One subsystem of Corynebacterium-Pseudopelargi (paromita98/RECONSTRUCTION-OF-GENOME-SCALE-METABOLIC-MODEL), a genome-scale metabolic model of Corynebacterium pseudopelargi: 7 reactions.

1. Retinyl-palmitate palmitohydrolase, EC 3.1.1.1
   H2O + Retinol palmitate ⇌ H+ + Palmitate + Retinol  (cytosol)
   KEGG R02368; MetaNetX MNXR107469

2. cocaine benzoylhydrolase, EC 3.1.1.1
   H2O + Cocaine ⇌ H+ + Benzoate + Methyl ecgonine  (cytosol)
   KEGG R06728; MetaNetX MNXR110488

3. Lidocaine amidohydrolase, EC 3.1.1.1
   H2O + Lidocaine ⇌ H+ + 2,6-DMA + N,N-Diethylglycine  (cytosol)
   KEGG R08300; MetaNetX MNXR101066

4. Monoethylglycinexylidide amidohydrolase, EC 3.1.1.1
   H2O + Monoethylglycinexylidide ⇌ H+ + N-Ethylglycine + 2,6-DMA  (cytosol)
   KEGG R08295; MetaNetX MNXR101454

5. capecitabine hydrolase, EC 3.1.1.1
   H2O + Capecitabine → CO2 + 5'-Deoxy-5-fluorocytidine + 1-Pentanol  (cytosol)
   KEGG R08220; MetaNetX MNXR111784

6. rxn12028, EC 3.1.1.1
   H2O + Irinotecan ⇌ H+ + SN-38 + 1,4'-Bipiperidine-1'-carboxylic acid  (cytosol)
   KEGG R08255; MetaNetX MNXR111810

7. rxn12030, EC 3.1.1.1
   H2O + NPC ⇌ H+ + SN-38 + 4-Amino-1-piperidinecarboxylic acid  (cytosol)
   KEGG R08258; MetaNetX MNXR111813

Subsystem: methyl indole-3-acetate interconversion